Protoporphyrin-IX biosynthesis in Scleroderma citrinum Foug A

Class: Porphyrin-containing compound metabolism. Proteins placed by automatic annotation (unreviewed entries).

Sub-pathway: 5-aminolevulinate from glycine
Step 1 of 1: 5-aminolevulinate synthase (EC 2.3.1.37). Genes: SCLCIDRAFT_1210011 (A0A0C3E4Z7)
  succinyl-CoA + glycine + H(+) = 5-aminolevulinate + CO2 + CoA [RHEA:12921]

Sub-pathway: coproporphyrinogen-III from 5-aminolevulinate
Step 1 of 4: porphobilinogen synthase (EC 4.2.1.24). Genes: SCLCIDRAFT_1208487 (A0A0C3A5V1), SCLCIDRAFT_1208486 (A0A0C3AVS5)
  2 5-aminolevulinate = porphobilinogen + 2 H2O + H(+) [RHEA:24064]
Step 2 of 4: hydroxymethylbilane synthase (EC 2.5.1.61). Genes: SCLCIDRAFT_1224501 (A0A0C2YP42)
  4 porphobilinogen + H2O = hydroxymethylbilane + 4 NH4(+) [RHEA:13185]
Step 4 of 4: uroporphyrinogen decarboxylase (EC 4.1.1.37). Genes: SCLCIDRAFT_1209971 (A0A0C3ASB9)
  uroporphyrinogen III + 4 H(+) = coproporphyrinogen III + 4 CO2 [RHEA:19865]

Sub-pathway: protoporphyrin-IX from protoporphyrinogen-IX
Step 1 of 1: protoporphyrinogen oxidase (EC 1.3.3.4). Genes: SCLCIDRAFT_101128 (A0A0C3ERD2)
  protoporphyrinogen IX + 3 O2 = protoporphyrin IX + 3 H2O2 [RHEA:25576]

Not placed at a step:
Other members. Genes: SCLCIDRAFT_1223468 (A0A0C2YSN7), SCLCIDRAFT_105448 (A0A0C3ATW5), SCLCIDRAFT_125783 (A0A0C3DG00), SCLCIDRAFT_105763 (A0A0C3E6H0), SCLCIDRAFT_105660 (A0A0C3EJH4)
